Organism: Thermincola potens JR, genome GCF_000092945.1 (Clostridia); 11 of 11 orthologous groups of one pathway present.

- MurA, UDP-N-acetylglucosamine enolpyruvyl transferase (COG0766; EC 2.5.1.7): THERJR_RS00860 (WP_013119081.1, 417 aa), THERJR_RS10840 (WP_013121003.1, 418 aa)
  phosphoenolpyruvate + UDP-N-acetyl-alpha-D-glucosamine = UDP-N-acetyl-3-O-(1-carboxyvinyl)-alpha-D-glucosamine + phosphate
- MurB, UDP-N-acetylmuramate dehydrogenase (COG0812; 1.3.1.98): THERJR_RS10845 (WP_013121004.1, 302 aa)
  UDP-N-acetyl-alpha-D-muramate + NADP(+) = UDP-N-acetyl-3-O-(1-carboxyvinyl)-alpha-D-glucosamine + NADPH + H(+)
- MurC, UDP-N-acetylmuramate-alanine ligase (COG0773; EC 6.3.2.8): THERJR_RS10850 (WP_013121005.1, 459 aa)
  UDP-N-acetyl-alpha-D-muramate + L-alanine + ATP = UDP-N-acetyl-alpha-D-muramoyl-L-alanine + ADP + phosphate + H(+)
- MurD, UDP-N-acetylmuramoylalanine-D-glutamate ligase (COG0771; EC 6.3.2.9): THERJR_RS10865 (WP_013121008.1, 454 aa)
  UDP-N-acetyl-alpha-D-muramoyl-L-alanine + D-glutamate + ATP = UDP-N-acetyl-alpha-D-muramoyl-L-alanyl-D-glutamate + ADP + phosphate + H(+)
- MurE, UDP-N-acetylmuramyl tripeptide synthase (COG0769; EC 6.3.2.13): THERJR_RS00690 (WP_013119047.1, 890 aa), THERJR_RS10880 (WP_013121011.1, 495 aa)
  UDP-N-acetyl-alpha-D-muramoyl-L-alanyl-D-glutamate + meso-2,6-diaminopimelate + ATP = UDP-N-acetyl-alpha-D-muramoyl-L-alanyl-gamma-D-glutamyl-meso-2,6-diaminopimelate + ADP + phosphate + H(+)
- MurF, UDP-N-acetylmuramyl pentapeptide synthase (COG0770; EC 6.3.2.10): THERJR_RS08855 (WP_157723962.1, 445 aa), THERJR_RS10875 (WP_013121010.1, 458 aa)
  UDP-N-acetyl-alpha-D-muramoyl-L-alanyl-gamma-D-glutamyl-L-lysine + D-alanyl-D-alanine + ATP = UDP-N-acetyl-alpha-D-muramoyl-L-alanyl-gamma-D-glutamyl-L-lysyl-D-alanyl-D-alanine + ADP + phosphate + H(+)
- Rfe, UDP-N-acetylmuramyl pentapeptide phosphotransferase/UDP-N-acetylglucosamine-1-phosphate transferase (COG0472; EC 2.7.8.13): THERJR_RS08495 (WP_013120548.1, 279 aa), THERJR_RS10870 (WP_049771700.1, 306 aa), THERJR_RS14190 (WP_242653671.1, 352 aa)
  UDP-N-acetyl-alpha-D-muramoyl-L-alanyl-gamma-D-glutamyl-L-lysyl-D-alanyl-D-alanine + di-trans,octa-cis-undecaprenyl phosphate = Mur2Ac(oyl-L-Ala-gamma-D-Glu-L-Lys-D-Ala-D-Ala)-di-trans,octa-cis-undecaprenyl diphosphate + UMP
- MurG, UDP-N-acetylglucosamine:LPS N-acetylglucosamine transferase (COG0707; EC 2.4.1.227): THERJR_RS02425 (WP_013119378.1, 377 aa), THERJR_RS06740 (WP_013120209.1, 369 aa), THERJR_RS10855 (WP_013121006.1, 368 aa)
  Mur2Ac(oyl-L-Ala-gamma-D-Glu-L-Lys-D-Ala-D-Ala)-di-trans,octa-cis-undecaprenyl diphosphate + UDP-N-acetyl-alpha-D-glucosamine = beta-D-GlcNAc-(1->4)-Mur2Ac(oyl-L-Ala-gamma-D-Glu-L-Lys-D-Ala-D-Ala)-di-trans,octa-cis-undecaprenyl diphosphate + UDP + H(+)
- MurI, Glutamate racemase (COG0796; EC 5.1.1.3): THERJR_RS05645 (WP_157723936.1, 279 aa)
  L-glutamate = D-glutamate
- DdlA, D-alanine-D-alanine ligase (COG1181; EC 6.3.2.4): THERJR_RS00690 (WP_013119047.1, 890 aa), THERJR_RS05985 (WP_013120059.1, 365 aa)
  2 D-alanine + ATP = D-alanyl-D-alanine + ADP + phosphate + H(+)
- Alr, Alanine racemase (COG0787; EC 5.1.1.1): THERJR_RS03300 (WP_041587663.1, 373 aa)
  L-alanine = D-alanine

Pathway or system: Mureine biosynthesis.
